A KEGG organism pathway
Organism: Strongylocentrotus purpuratus (purple sea urchin) (Eukaryotes > Animals > other Deuterostomes > Echinoderms)
Derived from the reference map by orthology, which does not show that the pathway is active here.

[Reactions]
- Phosphatidylcholine <=> Arachidonate. Phosphatidylcholine + H2O <=> 1-Acyl-sn-glycero-3-phosphocholine + Arachidonate (R01317, EC 3.1.1.4). Catalysed by secretory phospholipase A2: 100889667, 100890616, 100891186, 100892599, 100893270, 100893578, 100893735, 105439400, 105441109, 105443781, 105445152, 115918498, 115918731, 115920298, 115920685, 115920713, 115922228, 115923063, 115923327, 115928556, 115928589, 115928854, 579697, 584558, 590364, 591784, 592012, 752200, 752643, 755117, 757121, 757138, 762932, 764996; phospholipase B1, membrane-associated: 100890912, 100892711, 100894066, 100894143, 578635; calcium-independent phospholipase A2: pla2g6 (576520).
- Prostaglandin F2alpha => 15-Keto-prostaglandin F2alpha. Prostaglandin F2alpha + NAD+ <=> 15-Keto-prostaglandin F2alpha + NADH + H+ (R02683, EC 1.1.1.141). Catalysed by 15-hydroxyprostaglandin dehydrogenase (NAD): hpgd (591898).
- Prostaglandin H2 <=> Prostaglandin E2 (R02265, EC 5.3.99.3). Catalysed by microsomal prostaglandin-E synthase 2: ptges2 (584887).
- Prostaglandin E2 => (5Z,13E)-11alpha-Hydroxy-9,15-dioxoprost-5,13-dienoate. Prostaglandin E2 + NAD+ <=> (5Z,13E)-11alpha-Hydroxy-9,15-dioxoprost-5,13-dienoate + NADH + H+ (R02580, EC 1.1.1.141). Catalysed by 15-hydroxyprostaglandin dehydrogenase (NAD): hpgd.
- (5Z,13E)-11alpha-Hydroxy-9,15-dioxoprost-5,13-dienoate => (5Z)-11alpha-Hydroxy-9,15-dioxoprostanoate. (5Z)-11alpha-Hydroxy-9,15-dioxoprostanoate + NAD+ <=> (5Z,13E)-11alpha-Hydroxy-9,15-dioxoprost-5,13-dienoate + NADH + H+ (R04556, EC 1.3.1.48). Catalysed by prostaglandin reductase 3: 105447605, 115925591, 585855; prostaglandin reductase 1: 574548, 576601, 585482, 589330, 755830, 762500; prostaglandin reductase 2: 577347, ptgr2 (578367).
- (5Z,13E)-11alpha-Hydroxy-9,15-dioxoprost-5,13-dienoate => (5Z)-11alpha-Hydroxy-9,15-dioxoprostanoate. (5Z)-11alpha-Hydroxy-9,15-dioxoprostanoate + NADP+ <=> (5Z,13E)-11alpha-Hydroxy-9,15-dioxoprost-5,13-dienoate + NADPH + H+ (R04557, EC 1.3.1.48). Catalysed by prostaglandin reductase 3: 105447605, 115925591, 585855; prostaglandin reductase 1: 574548, 576601, 585482, 589330, 755830, 762500; prostaglandin reductase 2: 577347, ptgr2.
- Prostaglandin E2 => Prostaglandin F2alpha. Prostaglandin F2alpha + NADP+ <=> Prostaglandin E2 + NADPH + H+ (R02581, EC 1.1.1.184, 1.1.1.189). Catalysed by carbonyl reductase 1: 100889317, 100892458, 105447311, 115926118, 115926133, 574551, 574612, 579824, 592403.
- Prostaglandin H2 <=> Prostaglandin D2 (R02266, EC 5.3.99.2). Catalysed by prostaglandin-H2 D-isomerase / glutathione transferase: 100888775, 100888935, 100889420, 100892764, 105446747, 115918029, 575696, 580461, 580774, 581551, 581825, 586571, 590986, 592059, 592441, 752853, 754207, 754374, 754707, 764071.
- Prostaglandin H2 => Prostaglandin F2alpha. Thioredoxin + Prostaglandin H2 <=> Thioredoxin disulfide + Prostaglandin F2alpha (R09506, EC 1.11.1.20). Catalysed by prostamide/prostaglandin F2alpha synthase: 591310.
- Arachidonate => 5(S)-HPETE. Arachidonate + Oxygen <=> 5(S)-HPETE (R01595, EC 1.13.11.34). Catalysed by arachidonate 5-lipoxygenase: 115918885, 574670, 575389, 579368, 583823, 584481, 584789, 585142, 591845, 754628, 763828, 764400.
- 5(S)-HPETE => Leukotriene A4. 5(S)-HPETE <=> Leukotriene A4 + H2O (R03058, EC 1.13.11.34). Catalysed by arachidonate 5-lipoxygenase: 115918885, 574670, 575389, 579368, 583823, 584481, 584789, 585142, 591845, 754628, 763828, 764400.
- Leukotriene A4 => Leukotriene B4. Leukotriene A4 + H2O <=> Leukotriene B4 (R03057, EC 3.3.2.6). Catalysed by leukotriene-A4 hydrolase: lta4h (592555).
- Leukotriene B4 => 12-Keto-leukotriene B4. Leukotriene B4 + NAD+ <=> 12-Keto-leukotriene B4 + H+ + NADH (R03863, EC 1.3.1.48). Catalysed by prostaglandin reductase 3: 105447605, 115925591, 585855; prostaglandin reductase 1: 574548, 576601, 585482, 589330, 755830, 762500; prostaglandin reductase 2: 577347, ptgr2.
- Leukotriene B4 => 12-Keto-leukotriene B4. Leukotriene B4 + NADP+ <=> 12-Keto-leukotriene B4 + H+ + NADPH (R03864, EC 1.3.1.48). Catalysed by prostaglandin reductase 3: 105447605, 115925591, 585855; prostaglandin reductase 1: 574548, 576601, 585482, 589330, 755830, 762500; prostaglandin reductase 2: 577347, ptgr2.
- Leukotriene C4 => Leukotriene D4. Leukotriene C4 + H2O <=> Leukotriene D4 + L-Glutamate (R09875, EC 3.4.19.14). Catalysed by gamma-glutamyltranspeptidase / glutathione hydrolase / leukotriene-C4 hydrolase: 100891710, 575501, 580355, 583278, 585707, 592814.
- Arachidonate => 20-HETE. Arachidonate + [Reduced NADPH---hemoprotein reductase] + Oxygen <=> 20-HETE + [Oxidized NADPH---hemoprotein reductase] + H2O (R07041, EC 1.14.14.80). Catalysed by long-chain fatty acid omega-monooxygenase: 575452.
- Arachidonate => 19(S)-HETE. Arachidonate + [Reduced NADPH---hemoprotein reductase] + Oxygen <=> 19(S)-HETE + [Oxidized NADPH---hemoprotein reductase] + H2O (R07046, EC 1.14.14.80). Catalysed by long-chain fatty acid omega-monooxygenase: 575452.
- 14,15-EET => 14,15-DHET. 14,15-EET + H2O <=> 14,15-DHET (R07108, EC 3.3.2.10). Catalysed by soluble epoxide hydrolase / lipid-phosphate phosphatase: ephx2 (590472), eh2 (752510).
- 11,12-EET => 11,12-DHET. 11,12-EET + H2O <=> 11,12-DHET (R07109, EC 3.3.2.10). Catalysed by soluble epoxide hydrolase / lipid-phosphate phosphatase: ephx2, eh2.
- 8,9-EET => 8,9-DHET. 8,9-EET + H2O <=> 8,9-DHET (R07110, EC 3.3.2.10). Catalysed by soluble epoxide hydrolase / lipid-phosphate phosphatase: ephx2, eh2.
- 5,6-EET => 5,6-DHET. 5,6-EET + H2O <=> 5,6-DHET (R07111, EC 3.3.2.10). Catalysed by soluble epoxide hydrolase / lipid-phosphate phosphatase: ephx2, eh2.

[Compounds on the reference map, across all species]
Phosphatidylcholine; Arachidonate; Prostaglandin H2; Prostaglandin E2; Prostaglandin F2alpha; Prostaglandin D2; Leukotriene A4; Prostaglandin I2; Leukotriene B4; Leukotriene C4; Thromboxane A2; 20-Hydroxyleukotriene E4; 15-OxoETE; (5Z)-11alpha-Hydroxy-9,15-dioxoprostanoate; (5Z,13E)-11alpha-Hydroxy-9,15-dioxoprost-5,13-dienoate; (15S)-15-Hydroxy-5,8,11-cis-13-trans-eicosatetraenoate; (5Z,13E)-9alpha-Hydroxy-11,15-dioxoprosta-5,13-dienoate; 5(S)-HETE; 8(R)-HPETE; (5Z,13E)-6,9alpha-Epoxy-11alpha-hydroxy-15-oxoprosta-5,13-dienoate; 20-OH-Leukotriene B4; 5(S)-HPETE; 12-Keto-leukotriene B4; 20-COOH-Leukotriene B4; Leukotriene D4; Leukotriene E4; Prostaglandin A2; Prostaglandin B2; Prostaglandin C2; Prostaglandin G2; Prostaglandin J2; Delta-12-Prostaglandin J2; 11-epi-Prostaglandin F2alpha; 15-Keto-prostaglandin F2alpha; 6-Keto-prostaglandin F1alpha; 6-Keto-prostaglandin E1; Thromboxane B2; 11-Dehydro-thromboxane B2; 12(S)-HPETE; 15(S)-HPETE; Lipoxin A4; Lipoxin B4; Leukotriene F4; 9,11,15-Trihydroxy-prosta-5,13-dien-1-oic acid; 15-Deoxy-Delta12,14-PGJ2; 5-OxoETE; 20-HETE; 19(S)-HETE; 5,6-EET; 8,9-EET; 11,12-EET; 14,15-EET; 5,6-DHET; 8,9-DHET; 11,12-DHET; 14,15-DHET; 8(S)-HETE; 12(S)-HETE; 16(R)-HETE; 9(S)-HETE; 11(R)-HETE; 15H-11,12-EETA; 11,12,15-THETA; 2,3-Dinor-8-iso prostaglandin F2alpha; 2,3-Dinor-8-iso prostaglandin F1alpha; 12-OxoETE; Hepoxilin A3; Trioxilin A3; Hepoxilin B3; Trioxilin B3; 12(R)-HPETE; 11H-14,15-EETA; 11,14,15-THETA; 5,6-Epoxytetraene; 11(R)-HPETE; 9(S)-HPETE; 12(R)-HETE; 8(S)-HPETE; 8(R)-HETE

This pathway is Arachidonic acid metabolism - Strongylocentrotus purpuratus (purple sea urchin).
KEGG pathway spu00590
Class: Metabolism > Lipid metabolism
